Organism: Kribbella albertanoniae. Proteins placed by automatic annotation (unreviewed entries).

Sub-pathway: glycine from L-serine
Step 1 of 1: glycine hydroxymethyltransferase (EC 2.1.2.1). Genes: glyA (E1261_41220, A0A4R4P2J6), glyA (E1261_07895, A0A4R4QBA8)
  (6R)-5,10-methylene-5,6,7,8-tetrahydrofolate + glycine + H2O = (6S)-5,6,7,8-tetrahydrofolate + L-serine [RHEA:15481]

Pathway: glycine biosynthesis (amino-acid biosynthesis) in Kribbella albertanoniae.
